Organism: Lentinula edodes. Proteins placed by automatic annotation (unreviewed entries).

Other members. Genes: LENED_012393 (A0A1Q3ESG6)

Pathway: FMN biosynthesis (cofactor biosynthesis) in Lentinula edodes.
